Organism: Streptomyces corynorhini. Proteins placed by automatic annotation (unreviewed entries).

Member: glutamate--cysteine ligase (EC 6.3.2.2). Genes: egtA (DVH02_26780, A0A370AZZ2)
  L-cysteine + L-glutamate + ATP = gamma-L-glutamyl-L-cysteine + ADP + phosphate + H(+) [RHEA:13285]
Member: L-histidine N(alpha)-methyltransferase (EC 2.1.1.44). Genes: egtD (DVH02_26765, A0A370B5J2)
  L-histidine + 3 S-adenosyl-L-methionine = hercynine + 3 S-adenosyl-L-homocysteine + 3 H(+) [RHEA:38471]
Member: gamma-glutamyl hercynylcysteine S-oxide synthase (EC 1.14.99.50). Genes: egtB (DVH02_26775, A0A370B6U7)
  gamma-L-glutamyl-L-cysteine + hercynine + O2 = gamma-L-glutamyl-hercynylcysteine S-oxide + H2O [RHEA:42672]
Member: gamma-glutamyl hercynylcysteine S-oxide hydrolase (EC 3.5.1.118). Genes: egtC (DVH02_26770, A0A370B4W4)
  gamma-L-glutamyl-hercynylcysteine S-oxide + H2O = S-(hercyn-2-yl)-L-cysteine S-oxide + L-glutamate [RHEA:42684]

Pathway: ergothioneine biosynthesis (amino-acid biosynthesis) in Streptomyces corynorhini.
